A KEGG organism pathway
Organism: Seriola dumerili (greater amberjack) (Eukaryotes > Animals > Fishes > other Teleostei)
Genes are placed on KEGG's reference pathway by orthology. The organism may not use every step.

Reaction sequence 1:
1) Acetyl-[acyl-carrier protein] + Malonyl-[acyl-carrier protein] => Acetoacetyl-[acp]. Acetyl-[acyl-carrier protein] + Malonyl-[acyl-carrier protein] <=> Acetoacetyl-[acp] + CO2 + Acyl-carrier protein (R04355, EC 2.3.1.179, 2.3.1.85). Catalysed by fatty acid synthase, animal type: fasn (111237039); 3-oxoacyl-[acyl-carrier-protein] synthase II: oxsm (111230543).
2) Acetoacetyl-[acp] <=> (3R)-3-Hydroxybutanoyl-[acyl-carrier protein]. (3R)-3-Hydroxybutanoyl-[acyl-carrier protein] + NADP+ <=> Acetoacetyl-[acp] + NADPH + H+ (R04533, EC 2.3.1.85, 1.1.1.-). Catalysed by fatty acid synthase, animal type: fasn; carbonyl reductase 4 / 3-oxoacyl-[acyl-carrier protein] reductase beta subunit: cbr4 (111226332).
3) (3R)-3-Hydroxybutanoyl-[acyl-carrier protein] <=> But-2-enoyl-[acyl-carrier protein]. (3R)-3-Hydroxybutanoyl-[acyl-carrier protein] <=> But-2-enoyl-[acyl-carrier protein] + H2O (R04428, EC 2.3.1.85, 4.2.1.-). Catalysed by fatty acid synthase, animal type: fasn; 3-hydroxyacyl-thioester dehydratase, animal type: rpp14 (111219474).
4) But-2-enoyl-[acyl-carrier protein] <=> Butyryl-[acp]. Butyryl-[acp] + NADP+ <=> But-2-enoyl-[acyl-carrier protein] + NADPH + H+ (R04430, EC 2.3.1.85, 1.3.1.-). Catalysed by fatty acid synthase, animal type: fasn; mitochondrial enoyl-[acyl-carrier protein] reductase / trans-2-enoyl-CoA reductase: mecr (111235799).
5) Butyryl-[acp] + Malonyl-[acyl-carrier protein] => 3-Oxohexanoyl-[acp]. Butyryl-[acp] + Malonyl-[acyl-carrier protein] <=> 3-Oxohexanoyl-[acp] + CO2 + Acyl-carrier protein (R04952, EC 2.3.1.179, 2.3.1.85). Catalysed by fatty acid synthase, animal type: fasn; 3-oxoacyl-[acyl-carrier-protein] synthase II: oxsm.
6) 3-Oxohexanoyl-[acp] <=> (3R)-3-Hydroxyhexanoyl-[acyl-carrier protein]. (3R)-3-Hydroxyhexanoyl-[acyl-carrier protein] + NADP+ <=> 3-Oxohexanoyl-[acp] + NADPH + H+ (R04953, EC 2.3.1.85, 1.1.1.-). Catalysed by fatty acid synthase, animal type: fasn; carbonyl reductase 4 / 3-oxoacyl-[acyl-carrier protein] reductase beta subunit: cbr4.
7) (3R)-3-Hydroxyhexanoyl-[acyl-carrier protein] <=> trans-Hex-2-enoyl-[acp]. (3R)-3-Hydroxyhexanoyl-[acyl-carrier protein] <=> trans-Hex-2-enoyl-[acp] + H2O (R04954, EC 2.3.1.85, 4.2.1.-). Catalysed by fatty acid synthase, animal type: fasn; 3-hydroxyacyl-thioester dehydratase, animal type: rpp14.
8) trans-Hex-2-enoyl-[acp] <=> Hexanoyl-[acp]. Hexanoyl-[acp] + NADP+ <=> trans-Hex-2-enoyl-[acp] + NADPH + H+ (R04956, EC 2.3.1.85, 1.3.1.-). Catalysed by fatty acid synthase, animal type: fasn; mitochondrial enoyl-[acyl-carrier protein] reductase / trans-2-enoyl-CoA reductase: mecr.
9) Hexanoyl-[acp] + Malonyl-[acyl-carrier protein] => 3-Oxooctanoyl-[acp]. Hexanoyl-[acp] + Malonyl-[acyl-carrier protein] <=> 3-Oxooctanoyl-[acp] + CO2 + Acyl-carrier protein (R04957, EC 2.3.1.179, 2.3.1.85). Catalysed by fatty acid synthase, animal type: fasn; 3-oxoacyl-[acyl-carrier-protein] synthase II: oxsm.
10) 3-Oxooctanoyl-[acp] <=> (3R)-3-Hydroxyoctanoyl-[acyl-carrier protein]. (3R)-3-Hydroxyoctanoyl-[acyl-carrier protein] + NADP+ <=> 3-Oxooctanoyl-[acp] + NADPH + H+ (R04536, EC 2.3.1.85, 1.1.1.-). Catalysed by fatty acid synthase, animal type: fasn; carbonyl reductase 4 / 3-oxoacyl-[acyl-carrier protein] reductase beta subunit: cbr4.
11) (3R)-3-Hydroxyoctanoyl-[acyl-carrier protein] <=> trans-Oct-2-enoyl-[acp]. (3R)-3-Hydroxyoctanoyl-[acyl-carrier protein] <=> trans-Oct-2-enoyl-[acp] + H2O (R04537, EC 2.3.1.85, 4.2.1.-). Catalysed by fatty acid synthase, animal type: fasn; 3-hydroxyacyl-thioester dehydratase, animal type: rpp14.
12) trans-Oct-2-enoyl-[acp] <=> Octanoyl-[acp]. Octanoyl-[acp] + NADP+ <=> trans-Oct-2-enoyl-[acp] + NADPH + H+ (R04959, EC 2.3.1.85, 1.3.1.-). Catalysed by fatty acid synthase, animal type: fasn; mitochondrial enoyl-[acyl-carrier protein] reductase / trans-2-enoyl-CoA reductase: mecr.
13) Octanoyl-[acp] + Malonyl-[acyl-carrier protein] => 3-Oxodecanoyl-[acp]. Octanoyl-[acp] + Malonyl-[acyl-carrier protein] <=> 3-Oxodecanoyl-[acp] + CO2 + Acyl-carrier protein (R04960, EC 2.3.1.179, 2.3.1.85). Catalysed by fatty acid synthase, animal type: fasn; 3-oxoacyl-[acyl-carrier-protein] synthase II: oxsm.
14) 3-Oxodecanoyl-[acp] <=> (3R)-3-Hydroxydecanoyl-[acyl-carrier protein]. (3R)-3-Hydroxydecanoyl-[acyl-carrier protein] + NADP+ <=> 3-Oxodecanoyl-[acp] + NADPH (R04534, EC 2.3.1.85, 1.1.1.-). Catalysed by fatty acid synthase, animal type: fasn; carbonyl reductase 4 / 3-oxoacyl-[acyl-carrier protein] reductase beta subunit: cbr4.
15) (3R)-3-Hydroxydecanoyl-[acyl-carrier protein] <=> trans-Dec-2-enoyl-[acp]. (3R)-3-Hydroxydecanoyl-[acyl-carrier protein] <=> trans-Dec-2-enoyl-[acp] + H2O (R04535, EC 2.3.1.85, 4.2.1.-). Catalysed by fatty acid synthase, animal type: fasn; 3-hydroxyacyl-thioester dehydratase, animal type: rpp14.
16) trans-Dec-2-enoyl-[acp] <=> Decanoyl-[acp]. Decanoyl-[acp] + NADP+ <=> trans-Dec-2-enoyl-[acp] + NADPH + H+ (R04962, EC 2.3.1.85, 1.3.1.-). Catalysed by fatty acid synthase, animal type: fasn; mitochondrial enoyl-[acyl-carrier protein] reductase / trans-2-enoyl-CoA reductase: mecr.
17) Decanoyl-[acp] + Malonyl-[acyl-carrier protein] => 3-Oxododecanoyl-[acp]. Decanoyl-[acp] + Malonyl-[acyl-carrier protein] <=> 3-Oxododecanoyl-[acp] + CO2 + Acyl-carrier protein (R04963, EC 2.3.1.179, 2.3.1.85). Catalysed by fatty acid synthase, animal type: fasn; 3-oxoacyl-[acyl-carrier-protein] synthase II: oxsm.
18) 3-Oxododecanoyl-[acp] <=> (3R)-3-Hydroxydodecanoyl-[acyl-carrier protein]. (3R)-3-Hydroxydodecanoyl-[acyl-carrier protein] + NADP+ <=> 3-Oxododecanoyl-[acp] + NADPH + H+ (R04964, EC 2.3.1.85, 1.1.1.-). Catalysed by fatty acid synthase, animal type: fasn; carbonyl reductase 4 / 3-oxoacyl-[acyl-carrier protein] reductase beta subunit: cbr4.
19) (3R)-3-Hydroxydodecanoyl-[acyl-carrier protein] <=> trans-Dodec-2-enoyl-[acp]. (3R)-3-Hydroxydodecanoyl-[acyl-carrier protein] <=> trans-Dodec-2-enoyl-[acp] + H2O (R04965, EC 2.3.1.85, 4.2.1.-). Catalysed by fatty acid synthase, animal type: fasn; 3-hydroxyacyl-thioester dehydratase, animal type: rpp14.
20) trans-Dodec-2-enoyl-[acp] <=> Dodecanoyl-[acyl-carrier protein]. Dodecanoyl-[acyl-carrier protein] + NADP+ <=> trans-Dodec-2-enoyl-[acp] + NADPH + H+ (R04725, EC 2.3.1.85, 1.3.1.-). Catalysed by fatty acid synthase, animal type: fasn; mitochondrial enoyl-[acyl-carrier protein] reductase / trans-2-enoyl-CoA reductase: mecr.
21) Dodecanoyl-[acyl-carrier protein] + Malonyl-[acyl-carrier protein] => 3-Oxotetradecanoyl-[acp]. Dodecanoyl-[acyl-carrier protein] + Malonyl-[acyl-carrier protein] <=> 3-Oxotetradecanoyl-[acp] + CO2 + Acyl-carrier protein (R04726, EC 2.3.1.179, 2.3.1.85). Catalysed by fatty acid synthase, animal type: fasn; 3-oxoacyl-[acyl-carrier-protein] synthase II: oxsm.
22) 3-Oxotetradecanoyl-[acp] <=> (3R)-3-Hydroxytetradecanoyl-[acyl-carrier protein]. (3R)-3-Hydroxytetradecanoyl-[acyl-carrier protein] + NADP+ <=> 3-Oxotetradecanoyl-[acp] + NADPH + H+ (R04566, EC 2.3.1.85, 1.1.1.-). Catalysed by fatty acid synthase, animal type: fasn; carbonyl reductase 4 / 3-oxoacyl-[acyl-carrier protein] reductase beta subunit: cbr4.
23) (3R)-3-Hydroxytetradecanoyl-[acyl-carrier protein] <=> trans-Tetradec-2-enoyl-[acp]. (3R)-3-Hydroxytetradecanoyl-[acyl-carrier protein] <=> trans-Tetradec-2-enoyl-[acp] + H2O (R04568, EC 2.3.1.85, 4.2.1.-). Catalysed by fatty acid synthase, animal type: fasn; 3-hydroxyacyl-thioester dehydratase, animal type: rpp14.
24) trans-Tetradec-2-enoyl-[acp] <=> Tetradecanoyl-[acp]. Tetradecanoyl-[acp] + NADP+ <=> trans-Tetradec-2-enoyl-[acp] + NADPH + H+ (R04967, EC 2.3.1.85, 1.3.1.-). Catalysed by fatty acid synthase, animal type: fasn; mitochondrial enoyl-[acyl-carrier protein] reductase / trans-2-enoyl-CoA reductase: mecr.
25) Tetradecanoyl-[acp] + Malonyl-[acyl-carrier protein] => 3-Oxohexadecanoyl-[acp]. Tetradecanoyl-[acp] + Malonyl-[acyl-carrier protein] <=> 3-Oxohexadecanoyl-[acp] + CO2 + Acyl-carrier protein (R04968, EC 2.3.1.179, 2.3.1.85). Catalysed by fatty acid synthase, animal type: fasn; 3-oxoacyl-[acyl-carrier-protein] synthase II: oxsm.
26) 3-Oxohexadecanoyl-[acp] <=> (3R)-3-Hydroxypalmitoyl-[acyl-carrier protein]. (3R)-3-Hydroxypalmitoyl-[acyl-carrier protein] + NADP+ <=> 3-Oxohexadecanoyl-[acp] + NADPH + H+ (R04543, EC 2.3.1.85, 1.1.1.-). Catalysed by fatty acid synthase, animal type: fasn; carbonyl reductase 4 / 3-oxoacyl-[acyl-carrier protein] reductase beta subunit: cbr4.
27) (3R)-3-Hydroxypalmitoyl-[acyl-carrier protein] <=> trans-Hexadec-2-enoyl-[acp]. (3R)-3-Hydroxypalmitoyl-[acyl-carrier protein] <=> trans-Hexadec-2-enoyl-[acp] + H2O (R04544, EC 2.3.1.85, 4.2.1.-). Catalysed by fatty acid synthase, animal type: fasn; 3-hydroxyacyl-thioester dehydratase, animal type: rpp14.
28) trans-Hexadec-2-enoyl-[acp] <=> Hexadecanoyl-[acp]. Hexadecanoyl-[acp] + NADP+ <=> trans-Hexadec-2-enoyl-[acp] + NADPH + H+ (R04970, EC 2.3.1.85, 1.3.1.-). Catalysed by fatty acid synthase, animal type: fasn; mitochondrial enoyl-[acyl-carrier protein] reductase / trans-2-enoyl-CoA reductase: mecr.

Reaction sequence 2:
1) Acetyl-CoA <=> Malonyl-CoA. ATP + Acetyl-CoA + HCO3- <=> ADP + Orthophosphate + Malonyl-CoA (R00742, EC 6.4.1.2). Catalysed by acetyl-CoA carboxylase / biotin carboxylase 2: acacb (111228114); acetyl-CoA carboxylase / biotin carboxylase 1: acaca (111222160).
2) Malonyl-CoA => Malonyl-[acyl-carrier protein]. Malonyl-CoA + Acyl-carrier protein <=> CoA + Malonyl-[acyl-carrier protein] (R01626, EC 2.3.1.39, 2.3.1.85). Catalysed by [acyl-carrier-protein] S-malonyltransferase: mcat (111224921); fatty acid synthase, animal type: fasn.
3) From the substrate of step 1: Acetyl-CoA => Acetyl-[acyl-carrier protein]. Acetyl-CoA + Acyl-carrier protein <=> CoA + Acetyl-[acyl-carrier protein] (R01624, EC 2.3.1.85). Catalysed by fatty acid synthase, animal type: fasn.
4) Acetyl-[acyl-carrier protein] + Malonyl-[acyl-carrier protein] => Acetoacetyl-[acp]. Reaction R04355 (fasn, oxsm), as in step 1 of reaction sequence 1.

Further reactions:
* Hexadecanoic acid => Palmitoyl-CoA. ATP + Hexadecanoic acid + CoA <=> AMP + Palmitoyl-CoA + Diphosphate (R01280, EC 6.2.1.3). Catalysed by long-chain-fatty-acid---CoA ligase: acsl5 (111219846), acsl4a (111226568), 111226578, acsl3b (111229033), acsl1a (111231372), acsl2 (111231784), acsl3a (111232861), acsl6 (111234295); long-chain-fatty-acid---CoA ligase: acsbg2 (111216751), acsbg1 (111228437), 111236483.
* Acyl-[acyl-carrier protein] + Malonyl-[acyl-carrier protein] => 3-Oxoacyl-[acyl-carrier protein]. Acyl-[acyl-carrier protein] + Malonyl-[acyl-carrier protein] <=> 3-Oxoacyl-[acyl-carrier protein] + CO2 + Acyl-carrier protein (R02768, EC 2.3.1.179). Catalysed by 3-oxoacyl-[acyl-carrier-protein] synthase II: oxsm.
* 3-Oxoacyl-[acyl-carrier protein] <=> (3R)-3-Hydroxyacyl-[acyl-carrier protein]. (3R)-3-Hydroxyacyl-[acyl-carrier protein] + NADP+ <=> 3-Oxoacyl-[acyl-carrier protein] + NADPH + H+ (R02767, EC 1.1.1.-). Catalysed by carbonyl reductase 4 / 3-oxoacyl-[acyl-carrier protein] reductase beta subunit: cbr4.
* (3R)-3-Hydroxyacyl-[acyl-carrier protein] <=> trans-2,3-Dehydroacyl-[acyl-carrier protein]. (3R)-3-Hydroxyacyl-[acyl-carrier protein] <=> trans-2,3-Dehydroacyl-[acyl-carrier protein] + H2O (R10208, EC 4.2.1.-). Catalysed by 3-hydroxyacyl-thioester dehydratase, animal type: rpp14.
* trans-2,3-Dehydroacyl-[acyl-carrier protein] <=> Acyl-[acyl-carrier protein]. Acyl-[acyl-carrier protein] + NADP+ <=> trans-2,3-Dehydroacyl-[acyl-carrier protein] + NADPH + H+ (R01404, EC 1.3.1.-). Catalysed by fatty acid synthase, animal type: fasn; mitochondrial enoyl-[acyl-carrier protein] reductase / trans-2-enoyl-CoA reductase: mecr.
* Hexadecanoyl-[acp] + Malonyl-[acyl-carrier protein] => 3-Oxostearoyl-[acp]. Hexadecanoyl-[acp] + Malonyl-[acyl-carrier protein] <=> 3-Oxostearoyl-[acp] + Acyl-carrier protein + CO2 (R07762, EC 2.3.1.179). Catalysed by 3-oxoacyl-[acyl-carrier-protein] synthase II: oxsm.
* Octanoyl-[acp] => Octanoic acid. Octanoyl-[acp] + H2O <=> Acyl-carrier protein + Octanoic acid (R08157, EC 3.1.2.21). Catalysed by medium-chain acyl-[acyl-carrier-protein] hydrolase: olah (111230514).
* Decanoyl-[acp] => Decanoic acid. Decanoyl-[acp] + H2O <=> Acyl-carrier protein + Decanoic acid (R08158, EC 3.1.2.21). Catalysed by medium-chain acyl-[acyl-carrier-protein] hydrolase: olah.
* Dodecanoyl-[acyl-carrier protein] => Dodecanoic acid. Dodecanoyl-[acyl-carrier protein] + H2O <=> Acyl-carrier protein + Dodecanoic acid (R04014, EC 3.1.2.21). Catalysed by medium-chain acyl-[acyl-carrier-protein] hydrolase: olah.
* Tetradecanoyl-[acp] => Tetradecanoic acid. Tetradecanoyl-[acp] + H2O <=> Acyl-carrier protein + Tetradecanoic acid (R08159, EC 3.1.2.14). Catalysed by fatty acid synthase, animal type: fasn.
* Hexadecanoyl-[acp] => Hexadecanoic acid. Hexadecanoyl-[acp] + H2O <=> Acyl-carrier protein + Hexadecanoic acid (R01706, EC 2.3.1.85). Catalysed by fatty acid synthase, animal type: fasn.
* Malonyl-CoA + Acetyl-CoA => Long-chain fatty acid. Acetyl-CoA + n Malonyl-CoA + 2n NADPH + 2n H+ <=> Long-chain fatty acid + n CO2 + 2n NADP+ + (n+1) CoA + n H2O (R05188, EC 2.3.1.85). Catalysed by fatty acid synthase, animal type: fasn.
* Long-chain fatty acid => Long-chain acyl-CoA. ATP + Long-chain fatty acid + CoA <=> AMP + Diphosphate + Long-chain acyl-CoA (R00390, EC 6.2.1.3). Catalysed by long-chain-fatty-acid---CoA ligase: acsl5, acsl4a, 111226578, acsl3b, acsl1a, acsl2, acsl3a, acsl6; long-chain-fatty-acid---CoA ligase: acsbg2, acsbg1, 111236483.
* Malonate => Malonyl-CoA. ATP + Malonate + CoA <=> AMP + Diphosphate + Malonyl-CoA (R12300, EC 6.2.1.76, 6.2.1.-). Catalysed by malonyl-CoA/methylmalonyl-CoA synthetase: acsf3 (111238435).
* Long-chain acyl-[acyl-carrier protein] => Long-chain fatty acid. Long-chain acyl-[acyl-carrier protein] + H2O <=> Acyl-carrier protein + Long-chain fatty acid (R12329, EC 3.1.2.21). Catalysed by medium-chain acyl-[acyl-carrier-protein] hydrolase: olah.

Other genes on the map:
* hsd17b8 (111239433): estradiol 17-beta-dehydrogenase 8 [K13370; EC 1.1.1.62, 1.1.1.239]

Compounds on the reference map, across all species:
Acetyl-CoA; Malonyl-CoA; Palmitoyl-CoA; Acyl-[acyl-carrier protein]; Acyl-carrier protein; Hexadecanoic acid; Malonate; Long-chain fatty acid; 3-Oxoacyl-[acyl-carrier protein]; trans-2,3-Dehydroacyl-[acyl-carrier protein]; (9Z)-Octadecenoic acid; Oleoyl-[acyl-carrier protein]; Malonyl-[acyl-carrier protein]; (3R)-3-Hydroxyacyl-[acyl-carrier protein]; Octadecanoic acid; Decanoic acid; Dodecanoic acid; Long-chain acyl-CoA; Acetyl-[acyl-carrier protein]; Octadecanoyl-[acyl-carrier protein]; cis-Dec-3-enoyl-[acp]; But-2-enoyl-[acyl-carrier protein]; (3R)-3-Hydroxybutanoyl-[acyl-carrier protein]; (3R)-3-Hydroxydecanoyl-[acyl-carrier protein]; (3R)-3-Hydroxyoctanoyl-[acyl-carrier protein]; (3R)-3-Hydroxypalmitoyl-[acyl-carrier protein]; (3R)-3-Hydroxytetradecanoyl-[acyl-carrier protein]; Dodecanoyl-[acyl-carrier protein]; Acetoacetyl-[acp]; Butyryl-[acp]; 3-Oxohexanoyl-[acp]; (3R)-3-Hydroxyhexanoyl-[acyl-carrier protein]; trans-Hex-2-enoyl-[acp]; Hexanoyl-[acp]; 3-Oxooctanoyl-[acp]; trans-Oct-2-enoyl-[acp]; Octanoyl-[acp]; 3-Oxodecanoyl-[acp]; trans-Dec-2-enoyl-[acp]; Decanoyl-[acp]; 3-Oxododecanoyl-[acp]; (3R)-3-Hydroxydodecanoyl-[acyl-carrier protein]; trans-Dodec-2-enoyl-[acp]; 3-Oxotetradecanoyl-[acp]; trans-Tetradec-2-enoyl-[acp]; Tetradecanoyl-[acp]; 3-Oxohexadecanoyl-[acp]; trans-Hexadec-2-enoyl-[acp]; Hexadecanoyl-[acp]; Octanoic acid; Tetradecanoic acid; (9Z)-Hexadecenoic acid; 3-Oxostearoyl-[acp]; (3R)-3-Hydroxyoctadecanoyl-[acyl-carrier protein]; (2E)-Octadecenoyl-[acp]; Hexadecenoyl-[acyl-carrier protein]; Long-chain acyl-[acyl-carrier protein]; n-7 Unsaturated acyl-[acyl-carrier protein]

The pathway described above: Fatty acid biosynthesis - Seriola dumerili (greater amberjack)
KEGG pathway sdu00061
Class: Metabolism > Lipid metabolism

Modules complete in this genome:
* beta-Oxidation, acyl-CoA synthesis (M00086)
* Fatty acid biosynthesis, initiation (M00082)
* Fatty acid biosynthesis, elongation (M00083)
* Fatty acid biosynthesis in mitochondria, animals (M00873)

Related pathways:
* Citrate cycle (TCA cycle); Fatty acid elongation; Fatty acid degradation; beta-Alanine metabolism; Glycerolipid metabolism; Glycerophospholipid metabolism; Pyruvate metabolism; Lipoic acid metabolism
